Propanoate metabolism - Encephalitozoon cuniculi
KEGG pathway ecu00640
Organism: Encephalitozoon cuniculi (Eukaryotes > Fungi > Fungi incertae sedis > Microsporidia)
Genes are placed on KEGG's reference pathway by orthology. The organism may not use every step.
Class: Metabolism > Carbohydrate metabolism

Reactions
- Propanoyl-CoA <=> Propionyladenylate. Propionyladenylate + CoA <=> AMP + Propanoyl-CoA (R00926, EC 6.2.1.1). Catalysed by acetyl-CoA synthetase: ECU05_0310.
- Propionyladenylate <=> Propanoate. ATP + Propanoate <=> Diphosphate + Propionyladenylate (R01354, EC 6.2.1.1). Catalysed by acetyl-CoA synthetase: ECU05_0310.
